flavonol biosynthesis

Organism: Manihot esculenta
Source: CassavaCyc table of unknown date (computationally predicted pathway/genome database)

Identifier: PWY-3101
Pathway class: Flavonol Biosynthesis
Linked pathways: (+)-dihydrokaempferol -> syringetin biosynthesis -> flavonoid biosynthesis
Evidence in the reference record: experimental
References: PMID 20357139

Summary (from the reference record of this pathway):
3 major flavonoids have been described from leaves of greenhouse grown Arabidopsis (ecotype Ws): (1) kaempferol-3-O-gentiobioside-7-rhamnoside, (2) kampferol 3-O-β-D-glucopyranoside-7-O-α-L-rhamnopyranoside and (3) kaempferol 3-O-α-L-rhamnopyranoside-7-O-α-L-rhmnopyranoside. The exact sequence of reactions is not known; here, one of the possibilities is given [PMID 10514319]. In seeds, quercetin is the primary flavonol and kaempferol is the main flavonol in whole flowers, discussed in [PMID 9112784].

Reactions in order:
1. (+)-dihydrokaempferol + NADPH + dioxygen => (+)-taxifolin + NADP+ + H2O (EC 1.14.13.21; RXN-525)
   enzyme: (+)-dihydrokaempferol 3'-hydroxylase, encoded by Manes.02G187000, Manes.06G082700, Manes.12G011800, Manes.01G178000
2. (+)-taxifolin + dioxygen + NADPH + H+ => (+)-dihydromyricetin + NADP+ + H2O (EC 1.14.13; RXN-13718)
   enzyme: (+)-taxifolin 5'-hydroxylase, encoded by Manes.01G178000
3. (+)-dihydrokaempferol + 2 dioxygen + 2 NADPH + H+ => (+)-dihydromyricetin + 2 NADP+ + 2 H2O (EC 1.14.13.88; RXN-7782)
   enzyme: (+)-dihydrokaempferol 3',5'-hydroxylase, encoded by Manes.01G178000
4. (+)-dihydromyricetin + 2-oxoglutarate + dioxygen => myricetin + succinate + CO2 + H2O (EC 1.14.20.6; RXN-8450)
   enzyme: flavonol synthase, encoded by Manes.18G074900, Manes.18G073300, Manes.10G147800, Manes.08G092700, Manes.07G130300, Manes.06G093800, Manes.02G160700, Manes.02G160600, Manes.02G097100
   follows step 2
5. (+)-dihydrokaempferol + 2-oxoglutarate + dioxygen => kaempferol + succinate + CO2 + H2O + H+ (EC 1.14.11.23; RXN1F-93)
   enzyme: dihydrokaempferol synthase, encoded by Manes.06G093800, Manes.07G130300, Manes.08G092700, Manes.18G073300
6. kaempferol + NADPH + H+ + dioxygen => quercetin + NADP+ + H2O (EC 1.14.13.21; RXN-12510)
   enzyme: flavonoid 3'-monooxygenase, encoded by Manes.13G012500, Manes.12G011800, Manes.11G019200, Manes.06G085500, Manes.06G082700, Manes.05G018900, Manes.04G145700, Manes.02G187000, Manes.02G002600, Manes.01G242400
7. (+)-taxifolin + 2-oxoglutarate + dioxygen => quercetin + succinate + CO2 + H2O (EC 1.14.20.6; RXN-527)
   enzyme: flavonol synthase, encoded by Manes.18G074900, Manes.10G147800, Manes.08G092700, Manes.07G130300, Manes.02G160700, Manes.02G160600, Manes.02G097100
   enzyme: quercetin synthase, encoded by Manes.18G073300, Manes.06G093800
   follows step 1

Genes (20): Manes.02G187000, Manes.06G082700, Manes.12G011800, Manes.01G178000, Manes.18G074900, Manes.18G073300, Manes.10G147800, Manes.08G092700, Manes.07G130300, Manes.06G093800, Manes.02G160700, Manes.02G160600, Manes.02G097100, Manes.13G012500, Manes.11G019200, Manes.06G085500, Manes.05G018900, Manes.04G145700, Manes.02G002600, Manes.01G242400
